Pathway: Sulfoquinovose metabolism - Durio zibethinus (durian)
KEGG pathway dzi00566
Organism: Durio zibethinus (durian) (Eukaryotes > Plants > Eudicots > Mallow family)
Projected from a reference pathway through KEGG orthologs, so not all of it need apply to this organism.

Sulfoquinovosyldiacylglycerol (SQDG) biosynthesis, glucose-1P => SQDG (module M01048, partly present):
1. D-Glucose 1-phosphate => UDP-glucose. UTP + D-Glucose 1-phosphate <=> Diphosphate + UDP-glucose (R00289, EC 2.7.7.9). Catalysed by UTP---glucose-1-phosphate uridylyltransferase: 111296650, 111310104.
2. UDP-glucose => UDP-6-sulfoquinovose. UDP-glucose + Sulfite <=> UDP-6-sulfoquinovose + H2O (R05775, EC 3.13.1.1). Catalysed by UDP-sulfoquinovose synthase: 111299264, 111302985.
3. UDP-6-sulfoquinovose + 1,2-Diacyl-sn-glycerol => Sulfoquinovosyldiacylglycerol. Reaction R06867. No gene is listed for this step.

Further reactions:
(2R)-3-Sulfolactate <=> 3-Sulfopyruvate. (2R)-3-Sulfolactate + NAD+ <=> 3-Sulfopyruvate + NADH + H+ (R07136, EC 1.1.1.37). Catalysed by malate dehydrogenase: 111279212, 111292056, 111305891, 111306718; malate dehydrogenase: 111274989, 111283663, MDH (111289539), 111293205, 111301719, 111308638, 111312527.
